Valine, leucine and isoleucine degradation - Staphylococcus gallinarum
KEGG pathway sgai00280
Organism: Staphylococcus gallinarum (Prokaryotes > Bacteria > Bacilli > Staphylococcus)
Genes are placed on KEGG's reference pathway by orthology. The organism may not use every step.
Only part of this genome's gene assignments is listed here.
Class: Metabolism > Amino acid metabolism

## Reactions
- L-Leucine <=> 4-Methyl-2-oxopentanoate. L-Leucine + 2-Oxoglutarate <=> 4-Methyl-2-oxopentanoate + L-Glutamate (R01090, EC 2.6.1.42). Catalysed by branched-chain amino acid aminotransferase: K3U27_00495.
- 4-Methyl-2-oxopentanoate + Thiamin diphosphate => 3-Methyl-1-hydroxybutyl-ThPP. 4-Methyl-2-oxopentanoate + Thiamin diphosphate <=> 3-Methyl-1-hydroxybutyl-ThPP + CO2 (R07601, EC 1.2.4.4). Catalysed by 2-oxoisovalerate dehydrogenase E1 component subunit alpha: K3U27_05065; 2-oxoisovalerate dehydrogenase E1 component subunit beta: K3U27_05060.
- 3-Methyl-1-hydroxybutyl-ThPP + Enzyme N6-(lipoyl)lysine <=> [Dihydrolipoyllysine-residue (2-methylpropanoyl)transferase] S-(3-methylbutanoyl)dihydrolipoyllysine + Thiamin diphosphate (R07602, EC 1.2.4.4). Catalysed by 2-oxoisovalerate dehydrogenase E1 component subunit alpha: K3U27_05065; 2-oxoisovalerate dehydrogenase E1 component subunit beta: K3U27_05060.
- [Dihydrolipoyllysine-residue (2-methylpropanoyl)transferase] S-(3-methylbutanoyl)dihydrolipoyllysine => 3-Methylbutanoyl-CoA + Enzyme N6-(dihydrolipoyl)lysine. 3-Methylbutanoyl-CoA + Enzyme N6-(dihydrolipoyl)lysine <=> CoA + [Dihydrolipoyllysine-residue (2-methylpropanoyl)transferase] S-(3-methylbutanoyl)dihydrolipoyllysine (R04097, EC 2.3.1.168). Catalysed by 2-oxoisovalerate dehydrogenase E2 component (dihydrolipoyl transacylase): K3U27_05055.
- Enzyme N6-(dihydrolipoyl)lysine => Enzyme N6-(lipoyl)lysine. Enzyme N6-(dihydrolipoyl)lysine + NAD+ <=> Enzyme N6-(lipoyl)lysine + NADH + H+ (R07618, EC 1.8.1.4). Catalysed by dihydrolipoyl dehydrogenase: lpdA (K3U27_03070), lpdA (K3U27_05070).
- 3-Methyl-2-oxobutanoic acid + Thiamin diphosphate => 2-Methyl-1-hydroxypropyl-ThPP. 3-Methyl-2-oxobutanoic acid + Thiamin diphosphate <=> 2-Methyl-1-hydroxypropyl-ThPP + CO2 (R07599, EC 1.2.4.4). Catalysed by 2-oxoisovalerate dehydrogenase E1 component subunit alpha: K3U27_05065; 2-oxoisovalerate dehydrogenase E1 component subunit beta: K3U27_05060.
- 2-Methyl-1-hydroxypropyl-ThPP + Enzyme N6-(lipoyl)lysine <=> [Dihydrolipoyllysine-residue (2-methylpropanoyl)transferase] S-(2-methylpropanoyl)dihydrolipoyllysine + Thiamin diphosphate (R07600, EC 1.2.4.4). Catalysed by 2-oxoisovalerate dehydrogenase E1 component subunit alpha: K3U27_05065; 2-oxoisovalerate dehydrogenase E1 component subunit beta: K3U27_05060.
- (S)-3-Methyl-2-oxopentanoic acid + Thiamin diphosphate => 2-Methyl-1-hydroxybutyl-ThPP. (S)-3-Methyl-2-oxopentanoic acid + Thiamin diphosphate <=> 2-Methyl-1-hydroxybutyl-ThPP + CO2 (R07603, EC 1.2.4.4). Catalysed by 2-oxoisovalerate dehydrogenase E1 component subunit alpha: K3U27_05065; 2-oxoisovalerate dehydrogenase E1 component subunit beta: K3U27_05060.
- Enzyme N6-(lipoyl)lysine + 2-Methyl-1-hydroxybutyl-ThPP => [Dihydrolipoyllysine-residue (2-methylpropanoyl)transferase] S-(2-methylbutanoyl)dihydrolipoyllysine + Thiamin diphosphate. 2-Methyl-1-hydroxybutyl-ThPP + Enzyme N6-(lipoyl)lysine <=> [Dihydrolipoyllysine-residue (2-methylpropanoyl)transferase] S-(2-methylbutanoyl)dihydrolipoyllysine + Thiamin diphosphate (R07604, EC 1.2.4.4). Catalysed by 2-oxoisovalerate dehydrogenase E1 component subunit alpha: K3U27_05065; 2-oxoisovalerate dehydrogenase E1 component subunit beta: K3U27_05060.
- [Dihydrolipoyllysine-residue (2-methylpropanoyl)transferase] S-(2-methylbutanoyl)dihydrolipoyllysine => (S)-2-Methylbutanoyl-CoA + Enzyme N6-(dihydrolipoyl)lysine. (S)-2-Methylbutanoyl-CoA + Enzyme N6-(dihydrolipoyl)lysine <=> CoA + [Dihydrolipoyllysine-residue (2-methylpropanoyl)transferase] S-(2-methylbutanoyl)dihydrolipoyllysine (R03174, EC 2.3.1.168). Catalysed by 2-oxoisovalerate dehydrogenase E2 component (dihydrolipoyl transacylase): K3U27_05055.
- 2-Methylacetoacetyl-CoA => Propanoyl-CoA + Acetyl-CoA. Propanoyl-CoA + Acetyl-CoA <=> CoA + 2-Methylacetoacetyl-CoA (R00927, EC 2.3.1.16). Catalysed by acetyl-CoA acyltransferase: K3U27_11545.
- Acetyl-CoA <=> Acetoacetyl-CoA. 2 Acetyl-CoA <=> CoA + Acetoacetyl-CoA (R00238, EC 2.3.1.16, 2.3.1.9). Catalysed by acetyl-CoA C-acetyltransferase: K3U27_00580, K3U27_08030; acetyl-CoA acyltransferase: K3U27_11545.
- Acetyl-CoA + Acetoacetyl-CoA => (S)-3-Hydroxy-3-methylglutaryl-CoA. (S)-3-Hydroxy-3-methylglutaryl-CoA + CoA <=> Acetyl-CoA + H2O + Acetoacetyl-CoA (R01978, EC 2.3.3.10). Catalysed by hydroxymethylglutaryl-CoA synthase: K3U27_08025.
- [Dihydrolipoyllysine-residue (2-methylpropanoyl)transferase] S-(2-methylpropanoyl)dihydrolipoyllysine => 2-Methylpropanoyl-CoA + Enzyme N6-(dihydrolipoyl)lysine. 2-Methylpropanoyl-CoA + Enzyme N6-(dihydrolipoyl)lysine <=> CoA + [Dihydrolipoyllysine-residue (2-methylpropanoyl)transferase] S-(2-methylpropanoyl)dihydrolipoyllysine (R02662, EC 2.3.1.168). Catalysed by 2-oxoisovalerate dehydrogenase E2 component (dihydrolipoyl transacylase): K3U27_05055.
- (S)-Methylmalonate semialdehyde => Methylmalonate. (S)-Methylmalonate semialdehyde + NAD+ + H2O <=> Methylmalonate + NADH + H+ (R03869, EC 1.2.1.3). Catalysed by aldehyde dehydrogenase (NAD+): K3U27_00375, K3U27_11720, K3U27_13100, K3U27_13640.
- Acetoacetate <=> Acetoacetyl-CoA. Succinyl-CoA + Acetoacetate <=> Succinate + Acetoacetyl-CoA (R00410, EC 2.8.3.5). Catalysed by 3-oxoacid CoA-transferase subunit A: K3U27_00255; 3-oxoacid CoA-transferase subunit B: K3U27_00260.
- L-Valine <=> 3-Methyl-2-oxobutanoic acid. L-Valine + 2-Oxoglutarate <=> 3-Methyl-2-oxobutanoic acid + L-Glutamate (R01214, EC 2.6.1.42). Catalysed by branched-chain amino acid aminotransferase: K3U27_00495.
- 2-Methyl-3-oxopropanoate => Propanoyl-CoA. 2-Methyl-3-oxopropanoate + CoA + NAD+ <=> Propanoyl-CoA + CO2 + NADH + H+ (R00922, EC 1.2.1.27). Catalysed by malonate-semialdehyde dehydrogenase (acetylating) / methylmalonate-semialdehyde dehydrogenase: K3U27_11090, K3U27_11360.
- L-Isoleucine <=> (S)-3-Methyl-2-oxopentanoic acid. L-Isoleucine + 2-Oxoglutarate <=> (S)-3-Methyl-2-oxopentanoic acid + L-Glutamate (R02199, EC 2.6.1.42). Catalysed by branched-chain amino acid aminotransferase: K3U27_00495.
- L-3-Aminoisobutanoate <=> (S)-Methylmalonate semialdehyde. L-3-Aminoisobutanoate + 2-Oxoglutarate <=> (S)-Methylmalonate semialdehyde + L-Glutamate (R04188, EC 2.6.1.22). Catalysed by 4-aminobutyrate aminotransferase / (S)-3-amino-2-methylpropionate transaminase / 5-aminovalerate transaminase: gabT (K3U27_07420).
